Organism: Heterocephalus glaber
Source: Rat Genome Database Pathway Ontology annotations
Evidence codes: ISO sequence orthology

Genes annotated directly (2):
- Atp4a (ATPase H+/K+ transporting subunit alpha): ISO from SMPDB
- Atp4b (ATPase H+/K+ transporting subunit beta): ISO from SMPDB

Pathway: lansoprazole pharmacokinetics pathway
The pathway of processing - absorption, distribution, metabolism or elimination - of lansoprazole, a compound in the class of proton pump inhibitors pharmacologically related to omeprazole. Genetic variations can result in changes in the availability of the drug.
Identifier: PW:0001964
Parent terms: is a lansoprazole drug pathway
